Organism: Blastococcus saxobsidens. Proteins placed by automatic annotation (unreviewed entries).

Other members. Genes: BKA19_2033 (A0A4Q7Y6N5)

Pathway: acetoin degradation (ketone degradation) in Blastococcus saxobsidens.
